Protein glycosylation in Chitinibacter fontanus

Class: Protein modification. Proteins placed by automatic annotation (unreviewed entries).

Other members. Genes: HZU75_10810 (A0A7D5Z860)
